Clusters of the STRING functional association network
Organism: Streptomyces lincolnensis

Mixed, incl. Putative metallopeptidase domain, and ATPase, dynein-related, AAA domain: ANS62511.1, ANS62512.1, ANS63464.1, ANS63465.1, ANS63466.1, ANS69172.1, ANS69173.1, ANS69185.1, ANS69186.1, ANS69187.1, ANS69369.1, ANS70060.1, ANS70061.1, ANS70062.1, ANS70091.1, ANS70766.1, ANS70767.1
Mixed, incl. Putative metallopeptidase domain, and Protein of unknown function DUF1152: ANS69172.1, ANS69173.1, ANS69369.1, ANS70091.1, ANS70766.1, ANS70767.1
Mixed, incl. Putative metallopeptidase domain, and ATPase, dynein-related, AAA domain: ANS62511.1, ANS62512.1, ANS63464.1, ANS63465.1, ANS63466.1
Mostly uncharacterized, incl. Domain of unknown function DUF4132, and Pentapeptide repeat: ANS62342.1, ANS65182.1, ANS66694.1, ANS66846.1, ANS66847.1, ANS67087.1, ANS67088.1, ANS68283.1, ANS68287.1, ANS68870.1, ANS69454.1, ANS69455.1, ANS69456.1, ANS69812.1, ANS70456.1
Mixed, incl. malonyl-CoA metabolic process, and Membrane assembly: ANS62342.1, ANS65182.1, ANS66694.1, ANS66846.1, ANS66847.1, ANS67087.1, ANS67088.1, ANS68283.1, ANS68870.1, ANS70456.1
Mixed, incl. malonyl-CoA metabolic process, and Sialidase superfamily: ANS66694.1, ANS67087.1, ANS67088.1, ANS68870.1, ANS70456.1
Mixed, incl. Domain of unknown function DUF4132, and Pentapeptide repeat: ANS68287.1, ANS69454.1, ANS69455.1, ANS69456.1, ANS69812.1
Mixed, incl. Peptidase S26, and Antitoxin Rv0909/MT0933: ANS65746.1, ANS65747.1, ANS65748.1, ANS65749.1, ANS65750.1, ANS68259.1, ANS68261.1, ANS68265.1, ANS68266.1, ANS68267.1, ANS68268.1, ANS68269.1, ANS68270.1, ANS68271.1, ANS68272.1, ANS68273.1, ANS68275.1
Mixed, incl. DNA strand elongation, and Sialidase family: ANS62362.1, ANS62363.1, ANS62365.1, ANS70754.1, ANS70755.1, ANS70794.1
Mixed, incl. Peptidase S26, and Horizontal gene transfer: ANS68259.1, ANS68265.1, ANS68266.1, ANS68267.1, ANS68268.1, ANS68269.1, ANS68270.1, ANS68271.1, ANS68272.1, ANS68273.1, ANS68275.1
Mixed, incl. Pycsar effector protein, and Peptidase M48: ANS67250.1, ANS67251.1, ANS67252.1, ANS67253.1, ANS67254.1
Mixed, incl. Domain of unknown function DUF3533, and Virulence activator alpha C-term: ANS63017.1, ANS69664.1, ANS69665.1, ANS69666.1, ANS69667.1
Mixed, incl. Horizontal gene transfer, and Magnesium-chelatase subunit ChlI-like: ANS68268.1, ANS68269.1, ANS68270.1, ANS68271.1, ANS68272.1, ANS68273.1
Mostly uncharacterized, incl. Protein of unknown function DUF5994, and Tetracyclin repressor-like, C-terminal domain (WHG): ANS62398.1, ANS63362.1, ANS63363.1, ANS63431.1, ANS64989.1, ANS64990.1, ANS65434.1, ANS65435.1, ANS65906.1, ANS65907.1, ANS65908.1, ANS66909.1, ANS67106.1, ANS67762.1, ANS67763.1, ANS67881.1, ANS67882.1, ANS68001.1, ANS68002.1, ANS68221.1, ANS68808.1, ANS68809.1, ANS68810.1, ANS68918.1, ANS69733.1, ANS69734.1, ANS69735.1, ANS69746.1, ANS69950.1, ANS69951.1, ANS70149.1, ANS70150.1, ANS70691.1, ANS70692.1
Mixed, incl. Tetracyclin repressor-like, C-terminal domain (WHG), and Helix_turn_helix, Arsenical Resistance Operon Repressor: ANS63362.1, ANS63363.1, ANS65434.1, ANS65435.1, ANS65906.1, ANS65907.1, ANS65908.1, ANS66909.1, ANS67762.1, ANS67763.1, ANS67881.1, ANS67882.1, ANS68001.1, ANS68002.1, ANS68221.1, ANS68808.1, ANS68809.1, ANS68810.1, ANS68918.1, ANS69733.1, ANS69734.1, ANS69735.1, ANS70149.1, ANS70150.1
Mixed, incl. Tetracyclin repressor-like, C-terminal domain (WHG), and Purple acid phosphatase-like: ANS63362.1, ANS63363.1, ANS65434.1, ANS65435.1, ANS65906.1, ANS65907.1, ANS65908.1, ANS68808.1, ANS68809.1, ANS68810.1, ANS69733.1, ANS69734.1, ANS69735.1
Mixed, incl. Purple acid phosphatase-like, and Peroxidase activity: ANS65434.1, ANS65435.1, ANS65906.1, ANS65907.1, ANS65908.1
Tetracyclin repressor-like, C-terminal domain (WHG), and Anthrone oxygenase: ANS63362.1, ANS63363.1, ANS69733.1, ANS69734.1, ANS69735.1
Mostly uncharacterized, incl. Phospholactate guanylyltransferase activity, and CorA, cytoplasmic domain: ANS66909.1, ANS67762.1, ANS67763.1, ANS67881.1, ANS67882.1, ANS68001.1, ANS68002.1, ANS68221.1, ANS68918.1, ANS70149.1, ANS70150.1
Mixed, incl. Cytoplasmic side of membrane, and Glycosyltransferase family 87: ANS66909.1, ANS68001.1, ANS68002.1, ANS68918.1, ANS70149.1, ANS70150.1
Mixed, incl. Phospholactate guanylyltransferase activity, and CorA, cytoplasmic domain: ANS67762.1, ANS67763.1, ANS67881.1, ANS67882.1, ANS68221.1
Mixed, incl. Protein of unknown function DUF5994, and Purine-cytosine permease Fcy2/21/22: ANS62398.1, ANS67106.1, ANS69950.1, ANS69951.1, ANS70691.1, ANS70692.1
Mixed, incl. Proteasomal protein catabolic process, and WD repeat: ANS62295.1, ANS62296.1, ANS62297.1, ANS62386.1, ANS63096.1, ANS63097.1, ANS64066.1, ANS64075.1, ANS64076.1, ANS64077.1, ANS64078.1, ANS64079.1, pafA, ANS64081.1, ANS64082.1, prcA, prcB, pup, ANS64086.1, arc, ANS64116.1, ANS64687.1, ANS64899.1, ANS65266.1, ANS65267.1, ANS65497.1, ANS65498.1, ANS65499.1, ANS65539.1, ANS65981.1, ANS66511.1, ANS66512.1, ANS66548.1, ANS66859.1, ANS66883.1, ANS67371.1, ANS67393.1, ANS67394.1, ANS67395.1, ANS67396.1, ANS67397.1, ANS68073.1, ANS68111.1, ANS68197.1, ANS68232.1, ANS68233.1, ANS68925.1, ANS69547.1, ANS69616.1, ANS69889.1, prcB-2, ANS70106.1, ANS70202.1, ANS70648.1, ANS70656.1, ANS70657.1, ANS70671.1
Mixed, incl. Proteasomal protein catabolic process, and Rotamase: ANS62295.1, ANS62296.1, ANS62297.1, ANS64066.1, ANS64075.1, ANS64076.1, ANS64077.1, ANS64078.1, ANS64079.1, pafA, ANS64081.1, ANS64082.1, prcA, prcB, pup, ANS64086.1, arc, ANS65539.1, ANS65981.1, ANS66511.1, ANS66512.1, ANS66548.1, ANS68073.1, ANS68111.1, ANS68232.1, ANS68233.1, ANS68925.1, ANS69547.1, prcB-2, ANS70202.1
Mixed, incl. Proteasomal protein catabolic process, and WYL domain: ANS64066.1, ANS64075.1, ANS64076.1, ANS64077.1, pafA, ANS64081.1, ANS64082.1, prcA, prcB, pup, ANS64086.1, arc, ANS65539.1, ANS66548.1, ANS68073.1, ANS69547.1, prcB-2
Proteasomal protein catabolic process, and Proteasome binding: prcA, prcB, pup, ANS64086.1, arc, ANS65539.1, ANS66548.1, ANS68073.1, ANS69547.1, prcB-2
Proteasome: prcA, prcB, pup, arc, prcB-2
Mixed, incl. WYL domain, and Protein pupylation: ANS64066.1, ANS64075.1, ANS64076.1, ANS64077.1, pafA, ANS64081.1, ANS64082.1
Mixed, incl. Hsp90 protein, and EF-hand domain: ANS62295.1, ANS62296.1, ANS62297.1, ANS64078.1, ANS64079.1, ANS65981.1, ANS68111.1, ANS68232.1, ANS68233.1, ANS68925.1, ANS70202.1
EF-hand domain, and ER-Phagosome pathway: ANS64078.1, ANS64079.1, ANS65981.1, ANS68111.1, ANS68925.1
Mixed, incl. WD repeat, and Steroid degradation: ANS62386.1, ANS63096.1, ANS63097.1, ANS64116.1, ANS64687.1, ANS64899.1, ANS65266.1, ANS65267.1, ANS66859.1, ANS66883.1, ANS67371.1, ANS67393.1, ANS67394.1, ANS67395.1, ANS67396.1, ANS67397.1, ANS68197.1, ANS69616.1, ANS69889.1, ANS70106.1, ANS70648.1, ANS70656.1, ANS70657.1, ANS70671.1
Mixed, incl. WD repeat, and Steroid degradation: ANS62386.1, ANS64116.1, ANS64687.1, ANS64899.1, ANS66859.1, ANS66883.1, ANS67371.1, ANS67393.1, ANS68197.1, ANS69616.1, ANS69889.1, ANS70106.1, ANS70648.1, ANS70671.1
Acetyltransferase complex, and WD repeat: ANS64116.1, ANS67393.1, ANS68197.1, ANS70106.1, ANS70671.1
Steroid degradation, and SMI1 / KNR4 family: ANS64687.1, ANS64899.1, ANS67371.1, ANS69616.1, ANS70648.1
Mixed, incl. Antitoxin Rv0909/MT0933, and Domain of unknown function DUF1524: ANS65746.1, ANS65747.1, ANS65748.1, ANS65749.1, ANS65750.1, ANS68261.1
Mixed, incl. Thylakoid, and SWIM zinc finger: ANS67394.1, ANS67395.1, ANS67396.1, ANS67397.1, ANS70656.1, ANS70657.1
Mixed, incl. Peptidase S1A, chymotrypsin family, and Methyltransferase domain: ANS64230.1, ANS64232.1, ANS64233.1, ANS66014.1, ANS66015.1, ANS66016.1, ANS70264.1
Mixed, incl. Rhomboid-like protein, and Aminoglycoside/hydroxyurea antibiotic resistance kinase: ANS66107.1, ANS66108.1, ANS66109.1, ANS66110.1, ANS66111.1, ANS66112.1
Mostly uncharacterized, incl. Lanthionine synthetase C-like, and Protein of unknown function (DUF4239): ANS62327.1, ANS62571.1, rnhA, ANS62720.1, ANS62721.1, ANS62722.1, ANS62723.1, ANS62724.1, ANS62725.1, ANS62793.1, ANS62794.1, ANS62795.1, ANS62796.1, ANS63156.1, ANS63157.1, ANS63469.1, ANS65051.1, ANS65052.1, ANS66409.1, ANS66410.1, ANS66411.1, ANS67098.1, ANS67867.1, ANS69607.1, ANS69608.1, ANS69966.1, ANS69967.1, ANS69968.1, ANS69969.1, ANS69970.1, ANS69971.1
Mixed, incl. Lanthionine synthetase C-like, and ATPase-coupled lipid transmembrane transporter activity: ANS62327.1, ANS62793.1, ANS62794.1, ANS62795.1, ANS62796.1, ANS63156.1, ANS63157.1, ANS63469.1, ANS65051.1, ANS65052.1, ANS67098.1, ANS69966.1, ANS69967.1, ANS69968.1, ANS69969.1, ANS69970.1, ANS69971.1
